Coenzyme A biosynthesis in Cellulomonas terrae

Class: Cofactor biosynthesis. Proteins placed by automatic annotation (unreviewed entries).

Sub-pathway: CoA from (R)-pantothenate
Step 1 of 5: pantothenate kinase (EC 2.7.1.33). Genes: coaA (CTE05_01810, A0A511JF64)
  (R)-pantothenate + ATP = (R)-4'-phosphopantothenate + ADP + H(+) [RHEA:16373]
Step 3 of 5: phosphopantothenoylcysteine decarboxylase (EC 4.1.1.36); phosphopantothenate--cysteine ligase (CTP) (EC 6.3.2.5). Genes: coaBC (CTE05_07280, A0A511JGQ9)
  N-[(R)-4-phosphopantothenoyl]-L-cysteine + H(+) = (R)-4'-phosphopantetheine + CO2 [RHEA:16793]
  (R)-4'-phosphopantothenate + L-cysteine + CTP = N-[(R)-4-phosphopantothenoyl]-L-cysteine + CMP + diphosphate + H(+) [RHEA:19397]
Step 4 of 5: pantetheine-phosphate adenylyltransferase (EC 2.7.7.3). Genes: coaD (CTE05_12740, A0A511JIA0)
  (R)-4'-phosphopantetheine + ATP + H(+) = 3'-dephospho-CoA + diphosphate [RHEA:19801]
Step 5 of 5: dephospho-CoA kinase (EC 2.7.1.24). Genes: coaE (CTE05_09290, A0A511JHA6)
  3'-dephospho-CoA + ATP = ADP + CoA + H(+) [RHEA:18245]
